Organism: Gluconobacter wancherniae NBRC 103581. Proteins placed by automatic annotation (unreviewed entries).

Member: tRNA (guanine(46)-N(7))-methyltransferase (EC 2.1.1.33). Genes: trmB (GWA01_16380, A0A511B088)
  guanosine(46) in tRNA + S-adenosyl-L-methionine = N(7)-methylguanosine(46) in tRNA + S-adenosyl-L-homocysteine [RHEA:42708]

Pathway: N(7)-methylguanine-tRNA biosynthesis (trna modification) in Gluconobacter wancherniae NBRC 103581.
